UDP-N-acetyl-alpha-D-glucosamine biosynthesis in Thermochaetoides thermophila DSM 1495

Class: Nucleotide-sugar biosynthesis. Proteins placed by automatic annotation (unreviewed entries).

Sub-pathway: N-acetyl-alpha-D-glucosamine 1-phosphate from alpha-D-glucosamine 6-phosphate (route I)
Step 1 of 2: glucosamine-phosphate N-acetyltransferase (EC 2.3.1.4). Genes: CTHT_0011460 (G0S0W3), CTHT_0015360 (G0S1Z1)
  D-glucosamine 6-phosphate + acetyl-CoA = N-acetyl-D-glucosamine 6-phosphate + CoA + H(+) [RHEA:10292]
Step 2 of 2: phosphoacetylglucosamine mutase (EC 5.4.2.3). Genes: CTHT_0052760 (G0SDR9)
  N-acetyl-alpha-D-glucosamine 1-phosphate = N-acetyl-D-glucosamine 6-phosphate [RHEA:23804]

Sub-pathway: alpha-D-glucosamine 6-phosphate from D-fructose 6-phosphate
Step 1 of 1: glutamine--fructose-6-phosphate transaminase (isomerizing) (EC 2.6.1.16). Genes: CTHT_0003740 (G0RZP9)
  D-fructose 6-phosphate + L-glutamine = D-glucosamine 6-phosphate + L-glutamate [RHEA:13237]
